Organism: Sterrhoptilus dennistouni. Proteins placed by automatic annotation (unreviewed entries).

Sub-pathway: creatine from L-arginine and glycine
Step 1 of 2: glycine amidinotransferase (EC 2.1.4.1). Genes: Gatm (STEDEN_R02875, A0A7K9RCV8)
  L-arginine + glycine = guanidinoacetate + L-ornithine [RHEA:13201]

Pathway: creatine biosynthesis (amine and polyamine biosynthesis) in Sterrhoptilus dennistouni.
